Organism: Duffyella gerundensis. Proteins placed by automatic annotation (unreviewed entries).

Member: aconitate hydratase (EC 4.2.1.3); 2-methylisocitrate dehydratase (EC 4.2.1.99). Genes: acnB (EM595_0757, A0A0U5GIM4)
  citrate = D-threo-isocitrate [RHEA:10336]
  (2S,3R)-3-hydroxybutane-1,2,3-tricarboxylate = 2-methyl-cis-aconitate + H2O [RHEA:17941]

Pathway: propanoate degradation (organic acid metabolism) in Duffyella gerundensis.
